Organism: Cohnella fermenti. Proteins placed by automatic annotation (unreviewed entries).

Sub-pathway: L-serine from 3-phospho-D-glycerate
Step 1 of 3: phosphoglycerate dehydrogenase (EC 1.1.1.95); 2-oxoglutarate reductase (EC 1.1.1.399). Genes: E6C55_14065 (A0A4S4BV94)
  (2R)-3-phosphoglycerate + NAD(+) = 3-phosphooxypyruvate + NADH + H(+) [RHEA:12641]
  (R)-2-hydroxyglutarate + NAD(+) = 2-oxoglutarate + NADH + H(+) [RHEA:49612]
Step 2 of 3: phosphoserine transaminase (EC 2.6.1.52). Genes: serC (E6C55_00560, A0A4S4C8Y7), serC (E6C55_30700, A0A4V3WDQ3)
  O-phospho-L-serine + 2-oxoglutarate = 3-phosphooxypyruvate + L-glutamate [RHEA:14329]
  4-(phosphooxy)-L-threonine + 2-oxoglutarate = (R)-3-hydroxy-2-oxo-4-phosphooxybutanoate + L-glutamate [RHEA:16573]

Pathway: L-serine biosynthesis (amino-acid biosynthesis) in Cohnella fermenti.
